Pathway: O-Antigen repeat unit biosynthesis - Protaetiibacter intestinalis
KEGG pathway lyd00542
Organism: Protaetiibacter intestinalis (Prokaryotes > Bacteria > Actinomycetota > Protaetiibacter)
Genes are placed on KEGG's reference pathway by orthology. The organism may not use every step.
Class: Metabolism > Glycan biosynthesis and metabolism

Genes
* D7I47_11355: undecaprenyl/decaprenyl-phosphate alpha-N-acetylglucosaminyl 1-phosphate transferase [K02851; EC 2.7.8.33, 2.7.8.35]
